# Pyruvate metabolism - Skermanella rosea
KEGG pathway sroe00620
Organism: Skermanella rosea (Prokaryotes > Bacteria > Alphaproteobacteria > Skermanella)
Derived from the reference map by orthology, which does not show that the pathway is active here.
Class: Metabolism > Carbohydrate metabolism

Pyruvate oxidation, pyruvate => acetyl-CoA (module M00307, complete in this genome):
1. Pyruvate + Thiamin diphosphate => 2-(alpha-Hydroxyethyl)thiamine diphosphate. Pyruvate + Thiamin diphosphate <=> 2-(alpha-Hydroxyethyl)thiamine diphosphate + CO2 (R00014, EC 1.2.4.1). Catalysed by pyruvate dehydrogenase E1 component subunit alpha: pdhA (JL101_012290); pyruvate dehydrogenase E1 component subunit beta: JL101_012295; pyruvate dehydrogenase E1 component: JL101_025080.
2. 2-(alpha-Hydroxyethyl)thiamine diphosphate + Enzyme N6-(lipoyl)lysine <=> [Dihydrolipoyllysine-residue acetyltransferase] S-acetyldihydrolipoyllysine + Thiamin diphosphate (R03270, EC 1.2.4.1). Catalysed by pyruvate dehydrogenase E1 component subunit alpha: pdhA; pyruvate dehydrogenase E1 component subunit beta: JL101_012295; pyruvate dehydrogenase E1 component: JL101_025080.
3. [Dihydrolipoyllysine-residue acetyltransferase] S-acetyldihydrolipoyllysine <=> Acetyl-CoA + Enzyme N6-(dihydrolipoyl)lysine. Acetyl-CoA + Enzyme N6-(dihydrolipoyl)lysine <=> CoA + [Dihydrolipoyllysine-residue acetyltransferase] S-acetyldihydrolipoyllysine (R02569, EC 2.3.1.12). Catalysed by pyruvate dehydrogenase E2 component (dihydrolipoyllysine-residue acetyltransferase): JL101_012300, JL101_013680.
* Alternative to steps 1-3: Pyruvate => Acetyl-CoA. Pyruvate + CoA + NAD+ <=> Acetyl-CoA + CO2 + NADH + H+ (R00209, EC 1.2.1.104). Catalysed by pyruvate dehydrogenase E1 component subunit alpha: pdhA; pyruvate dehydrogenase E1 component subunit beta: JL101_012295; pyruvate dehydrogenase E1 component: JL101_025080; dihydrolipoyl dehydrogenase: lpdA (JL101_001530), lpdA (JL101_012305); pyruvate dehydrogenase E2 component (dihydrolipoyllysine-residue acetyltransferase): JL101_012300, JL101_013680. Alternatively: 2 Reduced ferredoxin + Acetyl-CoA + CO2 + 2 H+ <=> 2 Oxidized ferredoxin + Pyruvate + CoA (R01196, EC 1.2.7.1). Catalysed by pyruvate-ferredoxin/flavodoxin oxidoreductase: nifJ (JL101_026535). Alternatively: Pyruvate + CoA + Oxidized flavodoxin <=> Acetyl-CoA + CO2 + Reduced flavodoxin (R10866, EC 1.2.8.1). Catalysed by pyruvate-ferredoxin/flavodoxin oxidoreductase: nifJ.
4. Enzyme N6-(dihydrolipoyl)lysine <=> Enzyme N6-(lipoyl)lysine. Enzyme N6-(dihydrolipoyl)lysine + NAD+ <=> Enzyme N6-(lipoyl)lysine + NADH + H+ (R07618, EC 1.8.1.4). Catalysed by dihydrolipoyl dehydrogenase: lpdA.

CAM (Crassulacean acid metabolism), dark (module M00168, complete in this genome):
1. Phosphoenolpyruvate + CO2 => Oxaloacetate. Orthophosphate + Oxaloacetate <=> H2O + Phosphoenolpyruvate + CO2 (R00345, EC 4.1.1.31). Catalysed by phosphoenolpyruvate carboxylase: ppc (JL101_030690), JL101_019865.
2. Oxaloacetate <=> (S)-Malate. (S)-Malate + NAD+ <=> Oxaloacetate + NADH + H+ (R00342, EC 1.1.1.37). Catalysed by malate dehydrogenase: mdh (JL101_001485).

CAM (Crassulacean acid metabolism), light (module M00169, complete in this genome):
1. (S)-Malate <=> Pyruvate + CO2. (S)-Malate + NADP+ <=> Pyruvate + CO2 + NADPH + H+ (R00216, EC 1.1.1.40). Catalysed by malate dehydrogenase (oxaloacetate-decarboxylating)(NADP+): JL101_034920, JL101_028545, JL101_005855.
2. Pyruvate <=> Phosphoenolpyruvate. ATP + Pyruvate + Orthophosphate <=> AMP + Phosphoenolpyruvate + Diphosphate (R00206, EC 2.7.9.1). Catalysed by pyruvate, orthophosphate dikinase: JL101_028680, ppdK (JL101_002455).

Further reactions:
* Acetyl phosphate <=> Acetate. ATP + Acetate <=> ADP + Acetyl phosphate (R00315, EC 2.7.2.1). Catalysed by acetate kinase: JL101_009705.
* Pyruvate <=> Phosphoenolpyruvate. ATP + Pyruvate + H2O <=> AMP + Phosphoenolpyruvate + Orthophosphate (R00199, EC 2.7.9.2). Catalysed by pyruvate, water dikinase: ppsA (JL101_013020).
* Phosphoenolpyruvate => Pyruvate. ATP + Pyruvate <=> ADP + Phosphoenolpyruvate (R00200, EC 2.7.1.40). Catalysed by pyruvate kinase: pyk (JL101_028685), JL101_028720, pyk (JL101_022040).
* Acetyl phosphate => Acetate. Acetyl phosphate + H2O <=> Acetate + Orthophosphate (R00317, EC 3.6.1.7). Catalysed by acylphosphatase: JL101_020400.
* Acetate <=> Acetyl adenylate. ATP + Acetate <=> Diphosphate + Acetyl adenylate (R00316, EC 6.2.1.1). Catalysed by acetyl-CoA synthetase: JL101_027935, acs (JL101_028125), JL101_015905.
* Acetyl adenylate <=> Acetyl-CoA. Acetyl adenylate + CoA <=> AMP + Acetyl-CoA (R00236, EC 6.2.1.1). Catalysed by acetyl-CoA synthetase: JL101_027935, acs, JL101_015905.
* Acetyl-CoA => Acetoacetyl-CoA. 2 Acetyl-CoA <=> CoA + Acetoacetyl-CoA (R00238, EC 2.3.1.9). Catalysed by acetyl-CoA C-acetyltransferase: JL101_000435, JL101_029225, JL101_013875, bktB (JL101_021395).
* Acetyl-CoA => (R)-2-Hydroxybutane-1,2,4-tricarboxylate. Acetyl-CoA + H2O + 2-Oxoglutarate <=> (R)-2-Hydroxybutane-1,2,4-tricarboxylate + CoA (R00271, EC 2.3.3.14). Catalysed by homocitrate synthase NifV: nifV (JL101_016750).
* Acetyl-CoA => (S)-Malate. (S)-Malate + CoA <=> Acetyl-CoA + H2O + Glyoxylate (R00472, EC 2.3.3.9). Catalysed by malate synthase: JL101_004355.
* Pyruvate => Acetate. Pyruvate + Ubiquinone + H2O <=> Acetate + Ubiquinol + CO2 (R03145, EC 1.2.5.1). Catalysed by pyruvate dehydrogenase (quinone): JL101_034525.
* Acetyl-CoA => Malonyl-CoA. ATP + Acetyl-CoA + HCO3- <=> ADP + Orthophosphate + Malonyl-CoA (R00742, EC 6.4.1.2). Catalysed by acetyl-CoA carboxylase, biotin carboxylase subunit: accC (JL101_006640); acetyl-CoA carboxylase carboxyl transferase subunit alpha: JL101_003140; acetyl-CoA carboxylase carboxyl transferase subunit beta: accD (JL101_004820); acetyl-CoA carboxylase biotin carboxyl carrier protein: accB (JL101_006645).
* Acetyl-CoA <=> Acetate. Acetyl-CoA + Propanoate <=> Acetate + Propanoyl-CoA (R00928, EC 2.8.3.1). Catalysed by propionate CoA-transferase: JL101_034075.
* Acetyl-CoA => alpha-Isopropylmalate. alpha-Isopropylmalate + CoA <=> Acetyl-CoA + 3-Methyl-2-oxobutanoic acid + H2O (R01213, EC 2.3.3.13). Catalysed by 2-isopropylmalate synthase: JL101_003735, cimA (JL101_011565).
* (R)-Lactate => Pyruvate. (R)-Lactate + 2 Ferricytochrome c <=> Pyruvate + 2 Ferrocytochrome c + 2 H+ (R00197, EC 1.1.2.4). Catalysed by D-lactate dehydrogenase (cytochrome): JL101_019395.
* (R)-Lactate => Pyruvate. (R)-Lactate + Acceptor <=> Pyruvate + Reduced acceptor (R00297, EC 1.1.99.6). Catalysed by D-lactate dehydrogenase: JL101_030960.
* Oxaloacetate <=> Phosphoenolpyruvate. ATP + Oxaloacetate <=> ADP + Phosphoenolpyruvate + CO2 (R00341, EC 4.1.1.49). Catalysed by phosphoenolpyruvate carboxykinase (ATP): JL101_024450.
* Phosphoenolpyruvate => Pyruvate. Nucleoside triphosphate + Pyruvate <=> NDP + Phosphoenolpyruvate (R02320, EC 2.7.1.40). Catalysed by pyruvate kinase: pyk, JL101_028720.
* (S)-Malate <=> Fumarate. (S)-Malate <=> Fumarate + H2O (R01082, EC 4.2.1.2). Catalysed by fumarate hydratase, class I: JL101_033970; fumarate hydratase, class II: fumC (JL101_019385).
* (S)-Lactate <=> Pyruvate. (S)-Lactate + NAD+ <=> Pyruvate + NADH + H+ (R00703, EC 1.1.1.27). Catalysed by L-lactate dehydrogenase: JL101_003460.
* (S)-Lactate <=> (R)-Lactate (R01450, EC 5.1.2.1). Catalysed by lactate racemase: larA (JL101_004060).
* Acetaldehyde <=> Acetate. Acetaldehyde + NAD+ + H2O <=> Acetate + NADH + H+ (R00710, EC 1.2.1.3). Catalysed by aldehyde dehydrogenase (NAD+): JL101_031640, JL101_008395.
* Acetaldehyde <=> Acetate. Acetaldehyde + NADP+ + H2O <=> Acetate + NADPH + H+ (R00711, EC 1.2.1.-). Catalysed by aldehyde dehydrogenase: JL101_009595.
* Ethanol <=> Acetaldehyde. Ethanol + NAD+ <=> Acetaldehyde + NADH + H+ (R00754, EC 1.1.1.1). Catalysed by S-(hydroxymethyl)glutathione dehydrogenase / alcohol dehydrogenase: JL101_020095; alcohol dehydrogenase, propanol-preferring: JL101_026485.
* (R)-S-Lactoylglutathione => (R)-Lactate. (R)-S-Lactoylglutathione + H2O <=> Glutathione + (R)-Lactate (R01736, EC 3.1.2.6). Catalysed by hydroxyacylglutathione hydrolase: gloB (JL101_013810).
* (R)-Lactaldehyde <=> Methylglyoxal. (R)-Lactaldehyde + NAD+ <=> Methylglyoxal + NADH + H+ (R02527, EC 1.1.1.79). Catalysed by glyoxylate/hydroxypyruvate reductase: JL101_023670.
* (R)-S-Lactoylglutathione <=> Methylglyoxal. (R)-S-Lactoylglutathione <=> Glutathione + Methylglyoxal (R02530, EC 4.4.1.5). Catalysed by lactoylglutathione lyase: gloA (JL101_010825), JL101_016075.
* Ethanol <=> Acetaldehyde. Ethanol + 2 Ferricytochrome c <=> 2 Ferrocytochrome c + Acetaldehyde + 2 H+ (R05198, EC 1.1.2.8). Catalysed by alcohol dehydrogenase (cytochrome c): JL101_008805.

Compounds on the reference map, across all species:
Pyruvate; Acetyl-CoA; Acetate; Oxaloacetate; Succinate; Formate; Thiamin diphosphate; Phosphoenolpyruvate; Malonyl-CoA; Acetaldehyde; Fumarate; (S)-Malate; (S)-Lactate; Acetyl phosphate; (R)-Lactate; Acetoacetyl-CoA; (S)-Lactaldehyde; Ethanol; Methylglyoxal; (R)-Lactaldehyde; (R)-2-Hydroxybutane-1,2,4-tricarboxylate; (R)-2-Ethylmalate; alpha-Isopropylmalate; Acetylenedicarboxylate; (R)-S-Lactoylglutathione; 2-Hydroxyethylenedicarboxylate; 2-(alpha-Hydroxyethyl)thiamine diphosphate; Acetyl adenylate; 2-Propylmalate; Enzyme N6-(lipoyl)lysine; Enzyme N6-(dihydrolipoyl)lysine; [Dihydrolipoyllysine-residue acetyltransferase] S-acetyldihydrolipoyllysine

Modules complete in this genome:
* CAM (Crassulacean acid metabolism), dark (M00168)
* Pyruvate oxidation, pyruvate => acetyl-CoA (M00307)
* CAM (Crassulacean acid metabolism), light (M00169)

Related pathways:
* Glycolysis / Gluconeogenesis; Citrate cycle (TCA cycle); Fatty acid biosynthesis; Alanine, aspartate and glutamate metabolism; Glycine, serine and threonine metabolism; Valine, leucine and isoleucine biosynthesis; Lysine biosynthesis; Glyoxylate and dicarboxylate metabolism; Propanoate metabolism; Butanoate metabolism; Nicotinate and nicotinamide metabolism
